Organism: Fukomys damarensis. Proteins placed by automatic annotation (unreviewed entries).

Member. Genes: H920_12053 (A0A091D646)
  1D-myo-inositol 3,4-bisphosphate + H2O = 1D-myo-inositol 3-phosphate + phosphate [RHEA:43388]
Member. Genes: H920_13451 (A0A091CZD0)
  1D-myo-inositol 1,3,4-trisphosphate + H2O = 1D-myo-inositol 1,3-bisphosphate + phosphate [RHEA:43392]
  1D-myo-inositol 3,4-bisphosphate + H2O = 1D-myo-inositol 3-phosphate + phosphate [RHEA:43388]

Pathway: phosphatidylinositol signaling pathway (signal transduction) in Fukomys damarensis.
